Coenzyme A biosynthesis in Priestia koreensis

Class: Cofactor biosynthesis. Proteins placed by automatic annotation (unreviewed entries).

Sub-pathway: CoA from (R)-pantothenate
Step 1 of 5: pantothenate kinase (EC 2.7.1.33). Genes: coaX (AMD01_18300, A0A0M0KU32)
  (R)-pantothenate + ATP = (R)-4'-phosphopantothenate + ADP + H(+) [RHEA:16373]
Step 3 of 5: phosphopantothenoylcysteine decarboxylase (EC 4.1.1.36); phosphopantothenate--cysteine ligase (CTP) (EC 6.3.2.5). Genes: coaBC (AMD01_20560, A0A0M0KPI2)
  N-[(R)-4-phosphopantothenoyl]-L-cysteine + H(+) = (R)-4'-phosphopantetheine + CO2 [RHEA:16793]
  (R)-4'-phosphopantothenate + L-cysteine + CTP = N-[(R)-4-phosphopantothenoyl]-L-cysteine + CMP + diphosphate + H(+) [RHEA:19397]
Step 4 of 5: pantetheine-phosphate adenylyltransferase (EC 2.7.7.3). Genes: coaD (AMD01_21490, A0A0M0KN80), coaD (AMD01_20870, A0A0M0KPK9)
  (R)-4'-phosphopantetheine + ATP + H(+) = 3'-dephospho-CoA + diphosphate [RHEA:19801]
Step 5 of 5: dephospho-CoA kinase (EC 2.7.1.24). Genes: coaE (AMD01_08055, A0A0M0L706)
  3'-dephospho-CoA + ATP = ADP + CoA + H(+) [RHEA:18245]
